L-homocysteine biosynthesis in Thalassospira mesophila

Class: Amino-acid biosynthesis. Proteins placed by automatic annotation (unreviewed entries).

Sub-pathway: L-homocysteine from S-adenosyl-L-homocysteine
Step 1 of 1: adenosylhomocysteinase (EC 3.13.2.1). Genes: ahcY (TMES_16240, A0A1Y2KXW0)
  S-adenosyl-L-homocysteine + H2O = L-homocysteine + adenosine [RHEA:21708]
